EMBL GEMs Humibacter albus DSM 18994: Lysine metabolism
Organism: Humibacter albus DSM 18994
6 reactions and 4 genes.
The model file names no subsystems; reactions are grouped by the subsystem or pathway that their identifiers have in BiGG, VMH, KEGG or MetaCyc, so a group may be only a fragment of its pathway.

- L-Lysine + O2 -> CO2 + H+ + H2O + 5-Aminopentanamide in the cytosol. Lysine oxygenase (EC 1.13.12.2), no gene assigned.
- H2O + 5-Aminopentanamide -> 5-Aminopentanoate + Ammonia in the cytosol. APENTAMAH (EC 3.5.1.30), no gene assigned.
- 2-Oxoglutarate + 5-Aminopentanoate <-> L-Glutamate + 5-Oxopentanoate in the cytosol. 5-aminopentanoate:2-oxoglutarate aminotransferase (EC 2.6.1.48), no gene assigned.
- H2O + Nicotinamide adenine dinucleotide + 5-Oxopentanoate -> 2 H+ + Nicotinamide adenine dinucleotide - reduced + Glutarate in the cytosol. Glutarate-semialdehyde:NAD+ oxidoreductase (EC 1.2.1.20), encoded by WP_022900173.1 or WP_022900747.1 or WP_022901979.1.
- ATP + Coenzyme A + Glutarate -> ADP + Phosphate + Glutaryl-CoA in the cytosol. Glutaryl-CoA synthetase (EC 6.2.1.6), no gene assigned.
- Flavin adenine dinucleotide oxidized + H+ + Glutaryl-CoA -> Crotonoyl-CoA + CO2 + Flavin adenine dinucleotide reduced in the cytosol. Glutaryl-CoA dehydrogenase (citosol) (EC 1.3.99.7), encoded by WP_022900764.1.

Genes: WP_022900764.1, WP_022900173.1, WP_022900747.1, WP_022901979.1